A KEGG organism pathway
Organism: Providencia rustigianii (Prokaryotes > Bacteria > Enterobacteria > Providencia)
Derived from the reference map by orthology, which does not show that the pathway is active here.

Reactions
(3S,5S)-Carbapenam-3-carboxylic acid => (5R)-Carbapen-2-em-3-carboxylate. (3S,5S)-Carbapenam-3-carboxylic acid + 2-Oxoglutarate + Oxygen <=> (5R)-Carbapen-2-em-3-carboxylate + Succinate + CO2 + H2O (R10415, EC 1.14.20.3). Catalysed by (5R)-carbapenem-3-carboxylate synthase: NCTC6933_00419.
L-Glutamate => L-Glutamyl 5-phosphate. ATP + L-Glutamate <=> ADP + L-Glutamyl 5-phosphate (R00239, EC 2.7.2.11). Catalysed by glutamate 5-kinase: proB (NCTC6933_00983).
L-Glutamyl 5-phosphate => L-Glutamate 5-semialdehyde. L-Glutamate 5-semialdehyde + Orthophosphate + NADP+ <=> L-Glutamyl 5-phosphate + NADPH + H+ (R03313, EC 1.2.1.41). Catalysed by glutamate-5-semialdehyde dehydrogenase: proA_2 (NCTC6933_00984).

Name of this pathway: Carbapenem biosynthesis - Providencia rustigianii
KEGG pathway prj00332
Class: Metabolism > Biosynthesis of other secondary metabolites

Carbapenems are broad-spectrum beta-lactam antibiotics, which are often considered as the antibiotics of last resort. A naturally occurring carbapenem, thienamycin, was first discovered in Streptomyces cattleya. This diagram shows how a simple carbapenem, carbapenem-3-carboxylate, is synthesized from malonyl-CoA and pyrroline-5-carboxylate. For structurally complex carbapenems, such as thienamycin, olivanic acid, epi-thienamycin and carbapenems of the OA-6129 group, uncertainty remains about the mechanism and timing for the inversion of the C-5 carbapenam bridgehead, the desaturation of the C-2/C-3 bond and the attachment of the C-2 and C-6 side chains.
